Organism: Austwickia chelonae NBRC 105200. Proteins placed by automatic annotation (unreviewed entries).

Other members. Genes: pafA (AUCHE_05_00630, K6V4S3)

Pathway: protein pupylation (protein modification) in Austwickia chelonae NBRC 105200.
